One subsystem of Gemmobacter-aquarius (paromita98/RECONSTRUCTION-OF-GENOME-SCALE-METABOLIC-MODEL), a genome-scale metabolic model of Paragemmobacter aquarius: 4 reactions and 1 gene.

reaction | equation | compartment | EC | gene rule | PMID
Anthranilate:CoA ligase (AMP-forming) | ATP + CoA + Anthranilate => PPi + AMP + Anthranilyl-CoA | cytosol | 6.2.1.32 | - | -
anthranilyl-CoA,NADH:oxygen oxidoreductase (de-aromatizing) | 2 H+ + O2 + 2 NADH + Anthranilyl-CoA => H2O + 2 NAD + 2-Amino-5-oxo-cyclohex-1-enecarboxy-CoA | cytosol | 1.14.13.40 | NZ_CP028918_1_1501521_1503773 | -
anthranilyl-CoA,NADH:oxygen oxidoreductase (de-aromatizing) | 2 H+ + O2 + 2 NADPH + Anthranilyl-CoA => H2O + 2 NADP + 2-Amino-5-oxo-cyclohex-1-enecarboxy-CoA | cytosol | 1.14.13.40 | NZ_CP028918_1_1501521_1503773 | -
N-Methylanthranilate:CoA ligase (AMP-forming) | ATP + CoA + N-Methylanthranilate => PPi + AMP + N-Methylanthraniloyl-CoA | cytosol | 6.2.1.32 | - | -

Subsystem: anthranilate degradation II (aerobic)